Organism: Nocardioides piscis. Proteins placed by automatic annotation (unreviewed entries).

Sub-pathway: L-histidine from 5-phospho-alpha-D-ribose 1-diphosphate
Step 1 of 9: ATP phosphoribosyltransferase (EC 2.4.2.17). Genes: hisG (G7071_14170, A0A6G7YI40)
  1-(5-phospho-beta-D-ribosyl)-ATP + diphosphate = 5-phospho-alpha-D-ribose 1-diphosphate + ATP [RHEA:18473]
Step 2 of 9: phosphoribosyl-ATP diphosphatase (EC 3.6.1.31). Genes: hisE (G7071_14165, A0A6G7YIC0)
  1-(5-phospho-beta-D-ribosyl)-ATP + H2O = 1-(5-phospho-beta-D-ribosyl)-5'-AMP + diphosphate + H(+) [RHEA:22828]
Step 3 of 9: phosphoribosyl-AMP cyclohydrolase (EC 3.5.4.19); phosphoribosyl-ATP diphosphatase (EC 3.6.1.31). Genes: hisI (G7071_13380, A0A6G7YHR4)
  1-(5-phospho-beta-D-ribosyl)-5'-AMP + H2O = 1-(5-phospho-beta-D-ribosyl)-5-[(5-phospho-beta-D-ribosylamino)methylideneamino]imidazole-4-carboxamide [RHEA:20049]
  1-(5-phospho-beta-D-ribosyl)-ATP + H2O = 1-(5-phospho-beta-D-ribosyl)-5'-AMP + diphosphate + H(+) [RHEA:22828]
Step 4 of 9: 1-(5-phosphoribosyl)-5-[(5-phosphoribosylamino)methylideneamino]imidazole-4-carboxamide isomerase (EC 5.3.1.16). Genes: priA (G7071_16580, A0A6G7YJ76)
  1-(5-phospho-beta-D-ribosyl)-5-[(5-phospho-beta-D-ribosylamino)methylideneamino]imidazole-4-carboxamide = 5-[(5-phospho-1-deoxy-D-ribulos-1-ylimino)methylamino]-1-(5-phospho-beta-D-ribosyl)imidazole-4-carboxamide [RHEA:15469]
Step 5 of 9: imidazole glycerol-phosphate synthase (EC 4.3.2.10). Genes: hisF (G7071_16575, A0A6G7YJ89)
  5-[(5-phospho-1-deoxy-D-ribulos-1-ylimino)methylamino]-1-(5-phospho-beta-D-ribosyl)imidazole-4-carboxamide + L-glutamine = D-erythro-1-(imidazol-4-yl)glycerol 3-phosphate + 5-amino-1-(5-phospho-beta-D-ribosyl)imidazole-4-carboxamide + L-glutamate + H(+) [RHEA:24793]
Step 5 of 9: imidazole glycerol-phosphate synthase (EC 4.3.2.10); glutaminase (EC 3.5.1.2). Genes: hisH (G7071_16610, A0A6G7YJA1)
  5-[(5-phospho-1-deoxy-D-ribulos-1-ylimino)methylamino]-1-(5-phospho-beta-D-ribosyl)imidazole-4-carboxamide + L-glutamine = D-erythro-1-(imidazol-4-yl)glycerol 3-phosphate + 5-amino-1-(5-phospho-beta-D-ribosyl)imidazole-4-carboxamide + L-glutamate + H(+) [RHEA:24793]
  L-glutamine + H2O = L-glutamate + NH4(+) [RHEA:15889]
Step 6 of 9: imidazoleglycerol-phosphate dehydratase (EC 4.2.1.19). Genes: hisB (G7071_16615, A0A6G7YJ97)
  D-erythro-1-(imidazol-4-yl)glycerol 3-phosphate = 3-(imidazol-4-yl)-2-oxopropyl phosphate + H2O [RHEA:11040]
Step 7 of 9: histidinol-phosphate transaminase (EC 2.6.1.9). Genes: hisC (G7071_16620, A0A6G7YJ94)
  L-histidinol phosphate + 2-oxoglutarate = 3-(imidazol-4-yl)-2-oxopropyl phosphate + L-glutamate [RHEA:23744]
Step 8 of 9: histidinol-phosphatase (EC 3.1.3.15). Genes: hisN (G7071_10865, A0A6G7YGV4)
  L-histidinol phosphate + H2O = L-histidinol + phosphate [RHEA:14465]
Step 9 of 9: histidinol dehydrogenase (EC 1.1.1.23). Genes: hisD (G7071_16625, A0A6G7YL65)
  L-histidinol + 2 NAD(+) + H2O = L-histidine + 2 NADH + 3 H(+) [RHEA:20641]

Pathway: L-histidine biosynthesis (amino-acid biosynthesis) in Nocardioides piscis.
